Organism: Malus domestica
Source: MapMan bin assignment (PLAZA 5.0)

Genes assigned to this bin (4):
MD02G1067500, MD02G1084700, MD15G1199300, MD15G1212100

MapMan bin: Cell cycle organisation > cytokinesis > phragmoplast disassembly > NACK-PQR signalling pathway > MAPK-kinase (NQK/ANQ)
Identifier: 13.4.4.1.3
Parent bin: Cell cycle organisation > cytokinesis > phragmoplast disassembly > NACK-PQR signalling pathway
